Organism: Oryza rufipogon
Source: PlantRegMap
Method: promoter scan with the factor's binding motif, no further support

Genes with the motif in their promoter (1812):
ORUFI02G37980, ORUFI12G18680, ORUFI07G13440, ORUFI06G30280, ORUFI01G21220, ORUFI07G15890, ORUFI08G05260, ORUFI08G22860, ORUFI09G05430, ORUFI06G29380, ORUFI10G05370, ORUFI06G14420, ORUFI02G39240, ORUFI02G07040, ORUFI04G03390, ORUFI01G20800, ORUFI06G16560, ORUFI03G37410, EPlORUG00000002555, ORUFI12G19740, ORUFI04G02350, ORUFI03G39910, ORUFI02G32940, ORUFI01G11600, ORUFI06G06780,
ORUFI02G26230, ORUFI11G02910, ORUFI07G06360, ORUFI10G06480, ORUFI04G00760, ORUFI11G12780, ORUFI12G03430, ORUFI01G22590, ORUFI06G13070, ORUFI02G14340, ORUFI02G12840, ORUFI10G09800, ORUFI05G07800, ORUFI05G04890, ORUFI11G06770, ORUFI04G18010, ORUFI01G15460, ORUFI07G18160, ORUFI07G12130, ORUFI07G20980, ORUFI07G23460, ORUFI02G18200, ORUFI04G14020, ORUFI10G03340, ORUFI06G04610,
ORUFI04G25980, ORUFI03G22330, ORUFI02G09070, ORUFI01G22770, EPlORUG00000002903, ORUFI06G06170, ORUFI05G24170, ORUFI03G13180, ORUFI06G14690, ORUFI08G04380, ORUFI08G19140, ORUFI07G13840, ORUFI05G05820, ORUFI05G03390, ORUFI11G20080, ORUFI03G08440, ORUFI07G24440, ORUFI10G17820, ORUFI02G22110, ORUFI06G02610, ORUFI09G18260, ORUFI12G10320, ORUFI04G12490, ORUFI11G24210, EPlORUG00000000552,
EPlORUG00000002982, ORUFI03G25210, ORUFI11G19090, ORUFI08G26000, ORUFI03G28040, ORUFI01G17400, ORUFI01G35870, ORUFI12G07380, ORUFI06G23630, ORUFI06G10560, ORUFI06G28750, ORUFI07G02980, ORUFI01G45970, ORUFI01G46610, ORUFI04G03030, EPlORUG00000001896, ORUFI07G11640, EPlORUG00000003175, ORUFI04G30720, ORUFI06G24440, ORUFI02G06610, EPlORUG00000000855, ORUFI03G04790, ORUFI12G09050, ORUFI05G07590,
ORUFI11G19910, ORUFI10G11270, ORUFI03G25890, EPlORUG00000002242, EPlORUG00000002539, ORUFI08G01870, EPlORUG00000002533, ORUFI01G35120, ORUFI05G30140, ORUFI03G33080, ORUFI05G08470, ORUFI09G16090, ORUFI02G09210, ORUFI04G14170, ORUFI08G21400, ORUFI05G23390, ORUFI02G39660, EPlORUG00000002829, ORUFI07G23640, EPlORUG00000003125, ORUFI07G04550, ORUFI03G27140, ORUFI12G20580, ORUFI06G05340, ORUFI11G19770,
ORUFI02G29490, ORUFI04G29250, ORUFI04G08570, ORUFI01G37480, ORUFI10G18370, ORUFI02G19040, ORUFI07G20500, ORUFI01G05220, EPlORUG00000002556, EPlORUG00000001496, ORUFI06G00390, ORUFI04G26540, ORUFI06G20380, ORUFI08G17280, ORUFI04G02340, ORUFI02G23420, ORUFI02G25910, ORUFI04G05470, ORUFI01G01200, ORUFI08G25100, ORUFI06G06800, ORUFI04G02480, ORUFI06G13950, ORUFI01G09490, ORUFI06G06910,
ORUFI03G42070, ORUFI09G21570, ORUFI05G29270, ORUFI11G15110, ORUFI09G08380, ORUFI04G02330, ORUFI02G17290, ORUFI04G14150, ORUFI10G01100, ORUFI11G15260, ORUFI11G03830, ORUFI01G23920, ORUFI02G23950, ORUFI08G26240, ORUFI01G41810, ORUFI03G31300, EPlORUG00000003047, ORUFI08G03530, ORUFI04G27850, ORUFI11G17000, ORUFI06G07110, ORUFI01G10090, ORUFI11G22530, ORUFI07G14950, ORUFI12G11740,
ORUFI08G20990, ORUFI02G05340, ORUFI08G21920, ORUFI09G07760, ORUFI02G38620, ORUFI11G09580, ORUFI09G03250, ORUFI06G12150, ORUFI03G26170, ORUFI03G00850, ORUFI10G06230, ORUFI02G09910, ORUFI08G15690, ORUFI01G35500, ORUFI01G17870, ORUFI04G23670, ORUFI03G29000, ORUFI06G28370, ORUFI08G10900, ORUFI05G15680, ORUFI08G13080, ORUFI09G21020, ORUFI03G12520, ORUFI07G06630, ORUFI06G05850,
ORUFI03G19890, ORUFI09G04420, ORUFI12G00900, EPlORUG00000002387, ORUFI06G11680, ORUFI09G07840, ORUFI01G11930, ORUFI03G43120, ORUFI03G14660, ORUFI02G10260, ORUFI02G07460, ORUFI03G14700, ORUFI09G04370, ORUFI12G15630, ORUFI08G13350, ORUFI10G11080, ORUFI05G20650, ORUFI12G08240, EPlORUG00000000895, ORUFI01G17270, EPlORUG00000002693, ORUFI04G14500, ORUFI05G04700, ORUFI03G09890, ORUFI06G22790,
ORUFI05G30190, ORUFI06G29300, ORUFI07G19440, ORUFI08G23840, ORUFI11G22970, EPlORUG00000002528, ORUFI03G03560, ORUFI05G15230, ORUFI01G25700, ORUFI05G16910, EPlORUG00000001856, ORUFI05G12290, ORUFI06G00790, ORUFI05G15530, ORUFI02G01560, ORUFI03G32110, ORUFI07G21070, ORUFI08G22040, ORUFI04G01350, ORUFI02G15060, ORUFI11G06200, ORUFI09G11210, ORUFI04G20910, ORUFI03G35280, ORUFI05G21680,
ORUFI12G21490, ORUFI08G02550, ORUFI01G24840, EPlORUG00000001275, ORUFI06G25280, ORUFI09G18180, ORUFI07G10330, ORUFI12G11320, ORUFI05G02710, ORUFI06G17830, ORUFI03G20010, ORUFI02G11240, ORUFI02G38700, ORUFI08G04850, EPlORUG00000001755, ORUFI05G09830, ORUFI10G07420, ORUFI12G02640, ORUFI11G15520, ORUFI02G36310, EPlORUG00000002736, EPlORUG00000001107, ORUFI01G28030, ORUFI03G19870, EPlORUG00000002557,
ORUFI09G06910, ORUFI01G32290, ORUFI09G02090, ORUFI05G03020, ORUFI06G02270, ORUFI12G05550, ORUFI11G21670, ORUFI02G18440, ORUFI10G08640, ORUFI07G05910, ORUFI02G24580, ORUFI08G10240, EPlORUG00000002689, ORUFI08G08910, EPlORUG00000000826, ORUFI08G02570, ORUFI04G14480, ORUFI09G02980, ORUFI03G30810, ORUFI11G16700, ORUFI10G15680, ORUFI07G00610, ORUFI11G01880, ORUFI02G35070, ORUFI10G18100,
ORUFI05G24960, ORUFI02G30880, ORUFI03G19780, ORUFI04G02150, ORUFI06G29330, ORUFI04G05220, ORUFI06G21430, ORUFI01G30300, ORUFI07G10280, ORUFI05G22440, ORUFI01G45090, ORUFI08G19480, ORUFI06G21140, ORUFI08G25450, ORUFI11G01360, ORUFI10G12000, ORUFI03G17070, ORUFI01G40730, ORUFI03G02530, ORUFI06G07290, ORUFI09G03310, ORUFI09G19570, ORUFI07G12640, ORUFI01G45100, ORUFI05G02000,
ORUFI11G04120, ORUFI11G05730, ORUFI01G21510, ORUFI04G19860, ORUFI02G07510, ORUFI09G10600, ORUFI05G00330, ORUFI06G28230, ORUFI09G13950, ORUFI09G09630, ORUFI02G06340, ORUFI06G07570, ORUFI11G24580, ORUFI03G42590, ORUFI01G36380, ORUFI03G10180, ORUFI07G27800, ORUFI01G39240, ORUFI03G21620, ORUFI02G26590, ORUFI08G00730, ORUFI08G14880, ORUFI12G02740, ORUFI06G01260, ORUFI06G24000,
ORUFI07G12980, ORUFI05G19430, ORUFI10G10080, ORUFI11G03330, EPlORUG00000002998, ORUFI03G40290, ORUFI10G04350, ORUFI05G10050, ORUFI04G05920, ORUFI12G00470, ORUFI10G04490, EPlORUG00000002742, ORUFI07G24670, ORUFI12G09760, ORUFI11G04780, ORUFI06G16430, ORUFI08G12880, ORUFI12G18480, ORUFI02G02050, ORUFI12G02120, ORUFI07G26460, ORUFI10G11420, ORUFI03G26000, ORUFI06G21410, ORUFI06G16040,
ORUFI01G23110, ORUFI01G46330, ORUFI05G26900, ORUFI01G13860, ORUFI07G25780, ORUFI03G29530, ORUFI01G00050, EPlORUG00000003119, ORUFI03G15830, ORUFI02G26530, ORUFI11G12340, ORUFI08G22510, ORUFI08G10590, ORUFI04G06480, ORUFI08G20500, ORUFI01G05390, ORUFI03G03980, ORUFI03G38680, ORUFI08G24970, ORUFI12G06200, ORUFI04G14540, ORUFI02G36660, ORUFI04G31440, ORUFI02G27910, ORUFI02G31990,
ORUFI06G12530, ORUFI02G32480, ORUFI07G20120, ORUFI03G24280, ORUFI10G15560, ORUFI01G45180, ORUFI08G15220, ORUFI06G13630, ORUFI09G21460, ORUFI10G14180, ORUFI02G36270, ORUFI08G02840, ORUFI05G13180, ORUFI05G24420, ORUFI07G02540, ORUFI02G11450, ORUFI08G02800, ORUFI02G00230, ORUFI07G13910, ORUFI01G29620, ORUFI01G29610, ORUFI08G24320, ORUFI03G17170, ORUFI02G24170, ORUFI08G12970,
ORUFI11G17460, ORUFI07G20470, ORUFI04G12410, ORUFI02G30110, ORUFI10G08520, ORUFI12G16730, ORUFI02G02250, ORUFI01G31910, ORUFI07G11520, ORUFI03G28530, ORUFI02G36850, ORUFI08G04400, ORUFI09G17770, ORUFI01G08080, ORUFI10G08860, ORUFI06G07120, ORUFI10G09810, ORUFI11G11250, ORUFI05G20330, ORUFI03G23470, ORUFI08G01290, ORUFI01G25490, ORUFI10G04650, ORUFI01G23700, ORUFI12G19260,
ORUFI07G11940, ORUFI01G28260, ORUFI11G12020, ORUFI07G26680, ORUFI10G19010, ORUFI01G30590, ORUFI11G08360, ORUFI12G21670, ORUFI08G19150, ORUFI04G17900, ORUFI03G38850, EPlORUG00000000046, ORUFI02G00240, EPlORUG00000001555, ORUFI03G03390, ORUFI10G17690, EPlORUG00000001654, ORUFI04G14560, ORUFI01G41930, ORUFI07G24800, ORUFI05G06280, ORUFI03G13380, ORUFI05G29310, ORUFI08G26370, ORUFI01G46410,
ORUFI05G04070, ORUFI02G02480, EPlORUG00000000060, ORUFI08G23250, ORUFI01G17130, ORUFI04G21370, ORUFI08G18430, ORUFI02G13090, ORUFI03G40060, ORUFI02G34410, ORUFI10G12320, ORUFI04G00980, ORUFI06G10670, ORUFI04G09520, ORUFI03G04000, ORUFI02G38190, ORUFI01G49110, ORUFI04G17100, ORUFI12G13470, ORUFI12G18580, ORUFI10G12220, ORUFI10G01480, ORUFI09G13800, ORUFI10G19240, ORUFI03G11710,
ORUFI10G10260, EPlORUG00000002993, ORUFI03G30690, ORUFI10G14720, ORUFI02G34750, ORUFI03G22940, ORUFI02G25210, ORUFI03G26670, ORUFI02G21420, ORUFI12G21350, ORUFI01G30450, ORUFI02G37040, ORUFI01G20340, ORUFI12G05080, ORUFI08G07380, ORUFI09G13000, ORUFI09G19630, ORUFI01G01550, EPlORUG00000001247, ORUFI04G25040, ORUFI01G00840, ORUFI04G16400, ORUFI12G02670, ORUFI10G06960, ORUFI03G05930,
ORUFI08G11770, ORUFI09G12140, ORUFI05G29810, ORUFI11G21140, ORUFI03G31210, ORUFI06G12310, ORUFI04G32360, ORUFI12G19400, EPlORUG00000000147, ORUFI04G23220, ORUFI01G08780, ORUFI07G10050, ORUFI04G20810, ORUFI09G09860, ORUFI01G05150, ORUFI06G06590, EPlORUG00000000586, ORUFI08G01640, ORUFI08G17360, ORUFI03G41140, ORUFI01G03110, EPlORUG00000001127, EPlORUG00000000795, ORUFI01G05140, ORUFI09G00460,
ORUFI10G16520, ORUFI12G11510, ORUFI04G11180, ORUFI06G21400, ORUFI01G24040, EPlORUG00000002360, ORUFI06G18300, ORUFI03G15380, ORUFI04G12350, ORUFI01G22180, ORUFI04G27010, ORUFI05G08910, ORUFI03G11460, ORUFI03G10900, EPlORUG00000001515, ORUFI10G18420, ORUFI04G26670, ORUFI05G07060, ORUFI01G36140, ORUFI05G22380, ORUFI07G01990, ORUFI01G30970, ORUFI02G18150, ORUFI11G06190, ORUFI06G12740,
ORUFI08G17840, ORUFI04G14530, ORUFI11G22940, ORUFI01G07540, EPlORUG00000000183, ORUFI03G17600, ORUFI05G23000, ORUFI05G03900, ORUFI02G03030, ORUFI02G29410, ORUFI11G20800, ORUFI02G22950, ORUFI10G16400, EPlORUG00000000821, ORUFI10G03320, ORUFI11G12830, ORUFI01G20460, ORUFI12G01900, ORUFI09G08520, ORUFI06G23560, ORUFI10G05470, ORUFI02G09460, ORUFI07G16350, ORUFI04G00510, ORUFI05G03040,
ORUFI02G30820, ORUFI01G09610, ORUFI08G11030, ORUFI10G06310, ORUFI03G07910, ORUFI07G16190, ORUFI07G12410, ORUFI06G26540, ORUFI04G21060, ORUFI11G07100, ORUFI02G20370, ORUFI07G09130, ORUFI05G04310, ORUFI03G23990, ORUFI05G07990, ORUFI08G07480, ORUFI10G10630, ORUFI12G13150, ORUFI05G20180, ORUFI03G27280, ORUFI01G22300, ORUFI08G07800, ORUFI03G26630, ORUFI02G39300, ORUFI03G02380,
ORUFI07G24580, ORUFI10G02690, ORUFI08G11840, ORUFI02G08950, ORUFI01G14480, ORUFI01G13670, ORUFI02G11890, ORUFI07G11650, ORUFI03G35120, ORUFI03G36030, ORUFI01G24890, ORUFI08G16470, ORUFI01G18340, ORUFI04G07740, ORUFI05G21180, ORUFI01G16140, ORUFI04G11130, ORUFI04G16950, ORUFI01G16240, ORUFI11G18170, ORUFI04G00460, ORUFI07G05520, ORUFI07G13850, ORUFI09G04570, ORUFI10G09270,
ORUFI06G12260, ORUFI06G29540, ORUFI09G09150, ORUFI02G06300, ORUFI01G02770, ORUFI06G08640, ORUFI03G11780, ORUFI06G13200, ORUFI04G07780, EPlORUG00000001458, ORUFI04G04200, ORUFI05G16690, ORUFI04G01720, ORUFI04G26280, ORUFI04G01540, ORUFI11G17480, ORUFI12G12400, ORUFI08G02380, ORUFI06G18390, ORUFI01G43710, ORUFI11G14670, ORUFI07G28140, ORUFI12G14090, ORUFI11G19540, ORUFI10G16050,
ORUFI03G23210, ORUFI03G36970, ORUFI12G05980, ORUFI01G10270, ORUFI04G16150, EPlORUG00000001470, ORUFI02G32320, ORUFI11G14030, ORUFI08G17180, ORUFI10G04570, EPlORUG00000002629, ORUFI06G06150, ORUFI06G30300, EPlORUG00000002794, ORUFI11G00540, ORUFI08G24110, ORUFI03G03800, ORUFI12G20970, ORUFI12G14800, ORUFI03G29650, ORUFI03G22310, ORUFI10G20560, ORUFI11G22740, ORUFI01G23340, ORUFI03G07560,
EPlORUG00000001135, ORUFI02G17420, ORUFI03G32550, ORUFI04G09380, ORUFI04G21030, ORUFI03G27550, ORUFI01G05550, ORUFI05G13610, ORUFI10G00070, ORUFI06G03560, ORUFI08G04690, ORUFI05G21710, ORUFI09G10940, ORUFI07G03540, ORUFI03G42720, ORUFI06G08750, ORUFI07G01490, ORUFI12G09270, ORUFI02G31460, ORUFI04G17870, ORUFI02G15700, ORUFI05G25580, ORUFI08G15180, EPlORUG00000001142, ORUFI05G06530,
ORUFI12G11970, ORUFI03G30800, ORUFI04G17330, EPlORUG00000003009, ORUFI04G23090, ORUFI02G20380, ORUFI01G13660, ORUFI01G18230, ORUFI04G18740, ORUFI03G07940, ORUFI11G09490, ORUFI12G22330, ORUFI02G08280, ORUFI05G20510, ORUFI08G22960, ORUFI06G26390, ORUFI01G22310, ORUFI03G18140, ORUFI08G01880, ORUFI03G16410, ORUFI02G37420, ORUFI09G00110, ORUFI06G22100, ORUFI02G15630, ORUFI12G07230,
ORUFI05G09880, ORUFI02G00450, ORUFI01G42690, ORUFI03G31820, ORUFI03G25360, ORUFI02G22390, ORUFI08G05850, ORUFI01G34910, ORUFI01G39610, ORUFI03G18820, ORUFI12G12450, ORUFI04G26340, ORUFI03G24380, ORUFI04G14490, ORUFI05G09360, ORUFI12G18950, ORUFI03G18690, ORUFI07G01760, ORUFI06G22030, ORUFI07G01550, ORUFI03G23660, ORUFI08G17390, ORUFI03G40250, ORUFI03G37690, ORUFI03G13940,
ORUFI03G20300, EPlORUG00000003013, ORUFI10G14360, ORUFI07G01260, ORUFI10G13750, EPlORUG00000003191, ORUFI09G06750, ORUFI12G07430, EPlORUG00000003058, ORUFI03G09880, ORUFI05G16510, ORUFI11G13420, ORUFI01G17120, ORUFI12G15300, ORUFI04G02930, ORUFI04G07660, EPlORUG00000000108, ORUFI08G00010, ORUFI09G02340, ORUFI04G02250, ORUFI04G21820, ORUFI06G19460, ORUFI12G20450, ORUFI06G00050, ORUFI08G09770,
ORUFI03G40460, ORUFI05G14270, ORUFI09G20430, ORUFI06G00550, ORUFI07G08300, ORUFI02G07270, EPlORUG00000002565, ORUFI06G22050, ORUFI02G11000, ORUFI01G45590, ORUFI03G22590, ORUFI01G20590, ORUFI12G03950, EPlORUG00000000708, ORUFI09G17130, ORUFI03G01420, ORUFI10G02020, ORUFI02G20500, EPlORUG00000002705, ORUFI08G22120, ORUFI01G39900, ORUFI09G04640, EPlORUG00000001225, ORUFI12G15190, ORUFI01G32200,
ORUFI02G00670, ORUFI02G14130, ORUFI04G24770, ORUFI02G14780, ORUFI05G00870, ORUFI01G02390, ORUFI03G17410, ORUFI10G20230, ORUFI02G24640, ORUFI04G19980, ORUFI03G26280, ORUFI08G10770, ORUFI07G19170, ORUFI03G40870, ORUFI03G34270, ORUFI09G05420, ORUFI04G15480, ORUFI09G17850, ORUFI01G21920, ORUFI10G18670, ORUFI08G12530, ORUFI01G03960, ORUFI09G07080, ORUFI10G20330, ORUFI01G16610,
ORUFI04G22990, ORUFI11G09120, ORUFI11G22400, ORUFI03G18010, ORUFI04G05150, ORUFI05G06640, ORUFI03G02020, ORUFI01G18670, ORUFI09G17280, EPlORUG00000002922, ORUFI07G02850, ORUFI05G09270, ORUFI11G22180, ORUFI02G19450, EPlORUG00000003041, ORUFI01G19230, ORUFI11G23800, ORUFI06G28310, ORUFI12G08220, ORUFI01G11250, ORUFI07G04890, ORUFI03G16880, ORUFI03G29260, ORUFI12G10050, ORUFI11G13060,
ORUFI01G28380, ORUFI07G06420, ORUFI10G05720, ORUFI05G28750, ORUFI05G21880, ORUFI02G04890, ORUFI05G28220, ORUFI12G20550, ORUFI01G33400, ORUFI09G02500, ORUFI10G17870, ORUFI03G39750, ORUFI02G09850, ORUFI02G20490, ORUFI11G02380, EPlORUG00000000804, ORUFI12G19090, ORUFI12G09570, ORUFI11G20120, ORUFI06G08070, ORUFI01G10400, ORUFI10G02570, EPlORUG00000003077, ORUFI04G03750, ORUFI04G07790,
EPlORUG00000000802, ORUFI04G06840, ORUFI07G11990, ORUFI03G27510, ORUFI01G24060, ORUFI05G15480, ORUFI08G11470, ORUFI07G16060, ORUFI11G24050, ORUFI03G12110, ORUFI01G30880, ORUFI06G19520, ORUFI02G18190, ORUFI01G14250, ORUFI04G00390, ORUFI12G08540, ORUFI05G00480, ORUFI11G07600, ORUFI01G23670, ORUFI02G11560, ORUFI12G15280, ORUFI08G11830, ORUFI07G15150, ORUFI08G12450, ORUFI01G36270,
ORUFI04G27180, ORUFI04G25250, ORUFI02G38140, ORUFI04G07100, ORUFI09G21830, ORUFI05G03940, ORUFI08G05380, EPlORUG00000003021, ORUFI11G00800, ORUFI05G20340, ORUFI06G00220, ORUFI05G16920, ORUFI01G25190, ORUFI10G08900, ORUFI06G07930, ORUFI06G28280, ORUFI11G09310, ORUFI02G12520, ORUFI03G37070, ORUFI01G49120, ORUFI01G19870, ORUFI08G06360, ORUFI04G30360, ORUFI05G13470, ORUFI10G17950,
ORUFI04G09980, ORUFI10G15460, ORUFI05G14590, ORUFI09G05820, ORUFI07G09910, ORUFI06G21780, ORUFI02G16430, ORUFI04G29790, ORUFI09G01350, ORUFI07G10580, ORUFI04G14210, ORUFI08G16350, ORUFI01G30900, ORUFI11G20060, ORUFI05G26570, ORUFI05G07880, ORUFI01G06480, ORUFI03G40470, ORUFI06G13620, ORUFI06G19740, ORUFI12G04300, ORUFI03G33810, ORUFI05G04750, ORUFI03G18330, ORUFI10G04630,
ORUFI05G27290, ORUFI06G06450, ORUFI07G12140, ORUFI11G18760, ORUFI01G05900, ORUFI06G02620, ORUFI04G03380, ORUFI02G19960, ORUFI07G25090, ORUFI09G17140, ORUFI07G11950, ORUFI10G05460, ORUFI02G15420, ORUFI05G03970, ORUFI01G14320, ORUFI03G02510, ORUFI03G23350, ORUFI11G05640, ORUFI05G27010, ORUFI01G39500, ORUFI03G39280, ORUFI03G16810, ORUFI12G01170, ORUFI03G17900, ORUFI10G08850,
ORUFI06G07980, ORUFI07G18510, EPlORUG00000002927, ORUFI03G30230, ORUFI05G18570, ORUFI11G19260, ORUFI06G25210, ORUFI01G28300, ORUFI11G04400, ORUFI02G14420, ORUFI11G22640, ORUFI05G03140, ORUFI02G40280, ORUFI10G02560, ORUFI01G17470, ORUFI02G33150, ORUFI05G20910, ORUFI02G02830, ORUFI03G30590, ORUFI04G28070, ORUFI02G05060, ORUFI04G07600, ORUFI04G01100, ORUFI07G19890, ORUFI02G23720,
ORUFI08G03360, ORUFI01G11100, ORUFI06G09850, ORUFI07G26330, ORUFI04G09970, ORUFI09G07140, ORUFI01G47960, ORUFI10G02920, ORUFI01G48480, ORUFI09G10400, ORUFI12G03750, ORUFI11G18310, ORUFI01G03910, ORUFI11G24290, ORUFI02G02070, ORUFI12G19230, ORUFI10G06270, ORUFI11G23590, ORUFI09G14210, ORUFI02G16390, ORUFI01G45060, ORUFI05G25560, ORUFI05G07160, ORUFI03G08020, ORUFI01G48980,
EPlORUG00000000839, ORUFI06G09750, ORUFI06G25600, ORUFI02G26330, ORUFI11G22000, ORUFI12G19570, ORUFI04G23010, ORUFI01G39600, ORUFI05G00180, ORUFI06G28580, ORUFI10G16750, ORUFI06G07860, ORUFI07G00930, ORUFI10G18800, ORUFI06G07430, ORUFI12G10990, ORUFI07G23570, ORUFI03G19900, ORUFI01G44730, ORUFI07G22960, ORUFI05G25610, ORUFI11G05160, ORUFI04G05600, ORUFI05G27500, ORUFI11G07630,
ORUFI01G07750, ORUFI11G02230, ORUFI06G20950, ORUFI03G43070, ORUFI01G30870, ORUFI06G03140, ORUFI02G24410, ORUFI04G18920, ORUFI03G36250, ORUFI04G17120, ORUFI10G08100, ORUFI04G03370, ORUFI10G09170, ORUFI09G12290, ORUFI04G02750, ORUFI06G27330, ORUFI07G23440, EPlORUG00000001255, ORUFI03G36760, ORUFI04G11490, ORUFI03G20540, ORUFI11G22410, ORUFI04G08170, ORUFI03G18920, ORUFI04G12030,
ORUFI06G14960, ORUFI07G01190, EPlORUG00000001625, ORUFI10G05390, ORUFI09G16510, ORUFI02G34510, ORUFI08G24980, ORUFI07G07380, ORUFI08G22800, ORUFI07G04090, ORUFI09G05770, ORUFI09G02380, ORUFI06G29470, ORUFI07G04710, ORUFI10G10290, ORUFI03G03270, ORUFI06G16570, ORUFI10G15960, EPlORUG00000000158, ORUFI06G17190, ORUFI01G17670, ORUFI02G19980, ORUFI04G23720, EPlORUG00000000287, EPlORUG00000001798,
ORUFI10G02240, ORUFI05G00190, ORUFI01G23230, ORUFI08G04710, ORUFI04G06310, ORUFI01G03170, ORUFI02G04530, ORUFI03G04160, ORUFI04G01290, ORUFI03G12040, ORUFI03G01150, ORUFI09G09620, ORUFI11G07940, ORUFI01G04520, ORUFI04G10760, ORUFI06G01700, ORUFI06G01830, ORUFI12G22280, ORUFI01G29750, ORUFI01G00120, ORUFI09G02250, ORUFI11G18700, ORUFI04G17960, ORUFI03G18510, ORUFI07G14160,
ORUFI01G46100, ORUFI09G13140, ORUFI03G06940, ORUFI01G20020, ORUFI08G02790, ORUFI08G24540, ORUFI02G30950, ORUFI02G11960, ORUFI08G12580, ORUFI05G05150, ORUFI08G12600, EPlORUG00000003146, ORUFI10G04900, ORUFI03G13060, ORUFI01G00180, ORUFI01G16870, ORUFI06G25240, ORUFI10G19610, ORUFI07G14020, EPlORUG00000002946, ORUFI11G11550, ORUFI06G06380, ORUFI04G19760, ORUFI09G11830, ORUFI09G01500,
ORUFI04G20260, ORUFI09G11410, EPlORUG00000002942, ORUFI06G24330, ORUFI08G04650, ORUFI12G00230, ORUFI07G09890, ORUFI01G37300, ORUFI02G02220, ORUFI04G31360, ORUFI04G15390, ORUFI07G21970, ORUFI11G20320, ORUFI04G03870, ORUFI11G18800, ORUFI11G24790, ORUFI03G15120, ORUFI08G21450, ORUFI11G03110, ORUFI10G08550, EPlORUG00000000019, ORUFI01G12520, ORUFI04G27490, ORUFI03G42740, EPlORUG00000000807,
ORUFI02G04590, ORUFI11G25180, ORUFI11G03780, ORUFI08G06750, ORUFI03G05310, ORUFI03G31100, ORUFI03G12210, ORUFI12G10540, ORUFI12G17720, ORUFI03G35100, ORUFI04G19970, EPlORUG00000001099, ORUFI09G01740, ORUFI08G05720, ORUFI07G12730, ORUFI07G17960, ORUFI11G03730, ORUFI08G12980, EPlORUG00000001754, EPlORUG00000001278, ORUFI08G16250, ORUFI03G05170, ORUFI05G18510, ORUFI06G03760, ORUFI11G09760,
ORUFI02G38330, ORUFI04G26220, ORUFI01G21500, ORUFI01G16660, ORUFI05G02140, ORUFI10G09390, ORUFI02G03380, ORUFI02G01590, ORUFI08G13000, ORUFI03G24320, ORUFI04G27300, ORUFI04G26860, ORUFI08G22740, ORUFI05G27690, ORUFI07G14180, ORUFI05G16760, EPlORUG00000000548, ORUFI02G13070, ORUFI09G03080, ORUFI08G15610, ORUFI12G19840, ORUFI02G22490, EPlORUG00000002398, ORUFI10G07680, EPlORUG00000001283,
ORUFI08G00830, EPlORUG00000002761, ORUFI04G20530, ORUFI12G10840, ORUFI11G18390, ORUFI04G09230, ORUFI08G22680, ORUFI06G11130, ORUFI05G26320, ORUFI06G15480, ORUFI05G12920, ORUFI04G01230, ORUFI10G07530, ORUFI07G03890, ORUFI01G23910, ORUFI03G31090, ORUFI01G45040, ORUFI12G01410, ORUFI03G34370, ORUFI01G32320, ORUFI06G24340, ORUFI03G21600, ORUFI05G10670, ORUFI09G05840, ORUFI07G13780,
ORUFI01G03820, ORUFI02G32110, EPlORUG00000001252, ORUFI05G22240, ORUFI02G32120, ORUFI10G06670, ORUFI11G16280, ORUFI05G19040, ORUFI08G07560, ORUFI04G15540, ORUFI06G08540, ORUFI04G17600, ORUFI04G00820, ORUFI08G07460, ORUFI06G24920, ORUFI03G41710, ORUFI01G31920, ORUFI08G19060, ORUFI09G00680, ORUFI06G11460, ORUFI03G40720, ORUFI03G27520, ORUFI08G03000, ORUFI11G08540, ORUFI05G04710,
ORUFI05G26210, ORUFI03G38370, ORUFI12G15070, EPlORUG00000002760, ORUFI12G13140, ORUFI01G04580, ORUFI08G06990, ORUFI01G41710, ORUFI06G09740, ORUFI01G42830, ORUFI08G25270, EPlORUG00000000162, ORUFI11G03140, ORUFI03G40890, ORUFI09G04460, ORUFI06G08050, ORUFI02G19480, ORUFI02G24700, EPlORUG00000001445, ORUFI01G30960, ORUFI02G34090, ORUFI09G01610, ORUFI01G14160, ORUFI03G31620, ORUFI04G04810,
ORUFI01G04320, ORUFI06G28300, ORUFI05G24470, ORUFI05G06950, ORUFI10G17110, ORUFI01G48560, ORUFI04G00370, ORUFI02G36220, ORUFI05G26060, ORUFI11G12450, ORUFI02G25340, ORUFI03G32400, EPlORUG00000003085, ORUFI07G23370, ORUFI10G16570, ORUFI02G34490, ORUFI03G26870, ORUFI05G17590, ORUFI07G08310, ORUFI04G06960, ORUFI01G17330, ORUFI07G19800, ORUFI06G20300, ORUFI07G24410, ORUFI03G09870,
ORUFI11G04740, ORUFI01G02300, ORUFI04G27460, ORUFI01G14980, ORUFI02G07150, ORUFI07G01680, ORUFI06G00970, ORUFI12G16460, ORUFI02G38640, ORUFI09G18760, ORUFI01G37880, ORUFI01G15110, ORUFI09G16630, ORUFI04G14550, ORUFI05G07680, ORUFI01G09840, ORUFI03G07930, ORUFI01G43840, ORUFI04G11080, EPlORUG00000000229, ORUFI02G32870, ORUFI07G14510, ORUFI08G23810, ORUFI09G17260, ORUFI07G08590,
ORUFI05G14940, ORUFI04G05820, ORUFI12G22070, ORUFI04G32430, ORUFI03G37920, ORUFI12G11840, ORUFI05G15260, ORUFI11G24400, ORUFI09G09730, ORUFI02G18130, ORUFI04G04040, ORUFI06G01610, ORUFI01G33340, ORUFI07G21940, ORUFI08G20920, ORUFI02G35150, ORUFI07G28060, ORUFI12G19960, EPlORUG00000000470, ORUFI01G46870, ORUFI01G07830, ORUFI11G18190, ORUFI07G09090, ORUFI07G24470, ORUFI09G13330,
ORUFI11G07730, ORUFI09G21660, ORUFI08G05620, ORUFI05G08790, ORUFI03G31230, EPlORUG00000001392, ORUFI11G18910, ORUFI06G00910, ORUFI04G01920, ORUFI01G07720, ORUFI03G23410, ORUFI11G23470, ORUFI05G14730, ORUFI04G03540, ORUFI05G07180, ORUFI02G24130, ORUFI10G20020, ORUFI07G26250, ORUFI03G28150, ORUFI02G40200, ORUFI09G07680, ORUFI08G15600, ORUFI01G15270, ORUFI03G27850, ORUFI10G11330,
ORUFI03G28550, ORUFI04G27500, ORUFI01G44060, ORUFI10G13260, ORUFI06G04630, ORUFI03G12940, ORUFI06G06550, EPlORUG00000001282, ORUFI08G23200, ORUFI03G43700, ORUFI11G09480, ORUFI07G13260, ORUFI07G25050, ORUFI11G03720, ORUFI01G32120, ORUFI02G24000, ORUFI04G18130, ORUFI01G36440, ORUFI12G10480, ORUFI01G46880, ORUFI03G32260, ORUFI09G16490, ORUFI06G09380, ORUFI02G11360, ORUFI05G12070,
ORUFI04G05950, ORUFI05G12260, ORUFI05G18220, ORUFI02G08870, ORUFI03G16600, ORUFI06G04190, ORUFI02G16360, ORUFI03G18390, EPlORUG00000002872, ORUFI12G17260, ORUFI06G06250, ORUFI08G12910, EPlORUG00000002960, ORUFI05G17220, ORUFI10G06370, ORUFI02G27700, ORUFI05G04910, ORUFI05G01190, ORUFI03G13070, ORUFI07G08100, ORUFI01G38480, ORUFI05G21980, ORUFI07G26990, ORUFI01G41080, ORUFI01G39230,
ORUFI07G27580, ORUFI09G15610, ORUFI05G04380, ORUFI06G11020, ORUFI04G26800, ORUFI07G17340, ORUFI03G39540, ORUFI03G22510, ORUFI03G32210, ORUFI02G31330, ORUFI08G19280, ORUFI05G05430, EPlORUG00000000049, ORUFI05G10240, ORUFI03G32230, ORUFI06G08940, ORUFI02G18400, ORUFI08G21740, ORUFI01G08100, ORUFI02G10220, ORUFI07G04040, ORUFI03G06950, ORUFI01G27350, ORUFI01G05410, ORUFI12G01970,
ORUFI04G22920, ORUFI12G21990, ORUFI03G17470, ORUFI05G27030, ORUFI02G36620, ORUFI07G24020, EPlORUG00000002857, ORUFI10G05100, ORUFI04G20000, ORUFI03G24060, ORUFI10G01430, ORUFI04G25990, ORUFI03G34250, ORUFI03G09100, ORUFI05G05690, EPlORUG00000002359, ORUFI02G12670, ORUFI02G23150, ORUFI01G36780, ORUFI09G00170, ORUFI07G26080, ORUFI01G34330, ORUFI01G28110, ORUFI02G02060, ORUFI04G27250,
ORUFI03G17830, ORUFI07G14610, ORUFI09G16810, ORUFI12G00430, ORUFI10G08700, ORUFI04G31540, ORUFI08G25130, ORUFI10G10730, ORUFI04G00010, EPlORUG00000001205, ORUFI08G01120, ORUFI08G11410, EPlORUG00000000247, ORUFI04G14890, ORUFI01G29850, ORUFI04G28200, ORUFI02G10160, ORUFI04G12080, ORUFI05G16790, ORUFI09G21870, ORUFI11G13180, ORUFI01G46370, ORUFI07G01400, ORUFI02G25580, ORUFI08G24820,
ORUFI04G15530, EPlORUG00000000969, ORUFI04G04630, EPlORUG00000002767, ORUFI03G35370, ORUFI02G27430, ORUFI03G25830, ORUFI03G14690, ORUFI06G01630, EPlORUG00000001583, ORUFI02G24710, ORUFI04G09260, ORUFI10G13320, ORUFI06G28150, ORUFI01G28860, ORUFI02G35250, ORUFI10G15890, ORUFI01G46500, ORUFI02G01720, ORUFI11G03740, ORUFI03G37380, ORUFI07G02060, EPlORUG00000001003, ORUFI03G04810, ORUFI03G38170,
ORUFI06G13110, ORUFI09G19820, ORUFI02G32780, ORUFI10G05490, ORUFI07G18870, ORUFI08G22310, ORUFI01G18980, ORUFI03G20490, ORUFI10G04870, ORUFI06G24770, ORUFI06G03170, ORUFI01G44260, ORUFI03G15970, ORUFI11G23550, ORUFI02G38450, ORUFI08G03510, ORUFI05G22330, ORUFI07G17520, ORUFI09G01670, ORUFI03G36590, ORUFI11G16390, ORUFI07G07590, ORUFI01G49350, EPlORUG00000000402, EPlORUG00000002620,
ORUFI07G13860, ORUFI02G31260, ORUFI01G45640, ORUFI01G43320, ORUFI02G00390, ORUFI03G35870, ORUFI07G00910, ORUFI05G29890, ORUFI01G04110, ORUFI04G30770, ORUFI04G25460, ORUFI02G02770, ORUFI09G04160, ORUFI01G23650, ORUFI03G31410, ORUFI03G25120, ORUFI05G04060, ORUFI10G02050, ORUFI02G06360, ORUFI11G11840, ORUFI01G32550, ORUFI12G01450, ORUFI11G22470, ORUFI04G08680, ORUFI08G21860,
ORUFI11G23240, ORUFI08G25690, ORUFI05G19240, ORUFI02G16720, ORUFI07G18050, ORUFI01G27700, ORUFI07G27720, ORUFI05G23570, EPlORUG00000003057, ORUFI08G19410, ORUFI05G00440, ORUFI06G10570, ORUFI03G41870, ORUFI11G04070, ORUFI01G31420, ORUFI02G33370, ORUFI07G04640, ORUFI02G13660, ORUFI11G01270, ORUFI10G00550, ORUFI02G20190, ORUFI04G28800, ORUFI08G04720, ORUFI05G28370, ORUFI02G02490,
ORUFI03G19120, ORUFI07G25810, ORUFI09G21330, ORUFI03G41540, ORUFI09G15670, ORUFI03G14670, ORUFI11G00980, EPlORUG00000002793, EPlORUG00000000249, ORUFI05G13650, ORUFI01G07560, ORUFI01G10330, ORUFI02G04630, ORUFI03G00170, ORUFI01G24920, EPlORUG00000000521, ORUFI09G03030, ORUFI05G29130, ORUFI11G12240, ORUFI07G22130, ORUFI11G10580, ORUFI11G03950, EPlORUG00000000237, ORUFI11G20400, ORUFI07G21600,
ORUFI02G12700, ORUFI07G16290, ORUFI06G09230, ORUFI11G18530, ORUFI11G20310, ORUFI06G16520, ORUFI03G06330, ORUFI06G09260, ORUFI05G14750, ORUFI07G04760, ORUFI05G04450, ORUFI08G13940, ORUFI08G25900, ORUFI01G09180, ORUFI08G23920, ORUFI06G10000, ORUFI02G06750, ORUFI04G29900, EPlORUG00000001082, ORUFI03G18080, ORUFI12G20870, ORUFI09G13060, ORUFI08G05790, ORUFI02G31560, ORUFI09G04470,
ORUFI08G06490, ORUFI08G05610, ORUFI01G44370, ORUFI12G07310, ORUFI06G29100, EPlORUG00000002591, ORUFI09G00140, EPlORUG00000001803, ORUFI10G01810, ORUFI07G06760, ORUFI06G22270, ORUFI03G11240, ORUFI04G11610, ORUFI11G13190, ORUFI05G06580, ORUFI11G20050, ORUFI03G06000, ORUFI01G13900, ORUFI05G14320, ORUFI06G19330, ORUFI01G47970, ORUFI01G00410, ORUFI06G15360, ORUFI03G00990, ORUFI05G11010,
ORUFI10G01600, ORUFI02G14990, ORUFI05G10760, ORUFI01G44640, ORUFI11G23540, ORUFI03G12000, ORUFI02G24590, ORUFI10G15650, ORUFI04G05660, ORUFI11G12010, ORUFI06G14370, ORUFI01G33310, ORUFI03G41730, ORUFI02G00470, ORUFI07G19280, ORUFI07G13240, ORUFI06G19730, ORUFI09G09830, EPlORUG00000001368, ORUFI05G09080, ORUFI07G27310, ORUFI04G28010, ORUFI06G25180, ORUFI02G35200, EPlORUG00000001723,
ORUFI04G31320, ORUFI11G20410, ORUFI02G03830, ORUFI05G08270, EPlORUG00000000688, EPlORUG00000002926, ORUFI08G09910, ORUFI03G36020, ORUFI03G08360, ORUFI01G23980, ORUFI05G08560, EPlORUG00000000808, ORUFI02G21540, ORUFI02G10060, ORUFI08G17720, ORUFI05G05350, ORUFI11G00640, ORUFI02G23180, ORUFI07G07140, ORUFI10G08610, ORUFI07G19450, ORUFI01G48470, ORUFI01G33380, ORUFI08G13960, ORUFI11G03340,
ORUFI01G16120, ORUFI08G18170, ORUFI10G18440, ORUFI11G17020, ORUFI02G00800, ORUFI11G21110, ORUFI02G30770, ORUFI06G23580, ORUFI03G05190, ORUFI04G25140, EPlORUG00000002588, ORUFI07G08170, ORUFI11G12420, ORUFI01G16100, ORUFI01G24900, ORUFI07G27170, ORUFI08G08010, ORUFI10G01760, ORUFI02G10800, EPlORUG00000002686, ORUFI02G34560, ORUFI03G31810, ORUFI04G27200, ORUFI05G08880, ORUFI05G04510,
ORUFI07G25310, ORUFI07G03860, ORUFI06G09080, ORUFI05G22620, ORUFI10G00080, ORUFI11G18690, EPlORUG00000000047, ORUFI05G29170, EPlORUG00000002958, ORUFI01G24330, ORUFI02G01820, ORUFI12G02030

Regulon: ORUFI02G27390 targets
